Organism: Anabaena cylindrica PCC 7122. Proteins placed by automatic annotation (unreviewed entries).

Sub-pathway: isocitrate from oxaloacetate
Step 1 of 2: citrate synthase (unknown stereospecificity) (EC 2.3.3.16); citrate (Si)-synthase (EC 2.3.3.1). Genes: Anacy_0508 (K9ZCK5)
  oxaloacetate + acetyl-CoA + H2O = citrate + CoA + H(+) [RHEA:16845]
Step 2 of 2: aconitate hydratase (EC 4.2.1.3); 2-methylisocitrate dehydratase (EC 4.2.1.99). Genes: Anacy_5096 (K9ZPF7)
  citrate = D-threo-isocitrate [RHEA:10336]
  (2S,3R)-3-hydroxybutane-1,2,3-tricarboxylate = 2-methyl-cis-aconitate + H2O [RHEA:17941]

Pathway: tricarboxylic acid cycle (carbohydrate metabolism) in Anabaena cylindrica PCC 7122.
